PlantSEED subsystem: Niacin, NAD and NADP biosynthesis

Organism: Solanum tuberosum. PlantSEED functional roles with their genes and reactions; genes were assigned by protein similarity to curated Arabidopsis enzymes.

NADH pyrophosphatase (EC 3.6.1.22)
  genes: PGSC0003DMP400051914, PGSC0003DMP400025316
  H2O + NAD => AMP + 2 H+ + Nicotinamide ribonucleotide
NUDIX hydrolase, NAD diphosphatase (EC 3.6.1.22)
  genes: PGSC0003DMP400014810, PGSC0003DMP400039927, PGSC0003DMP400030391, PGSC0003DMP400030392
  H2O + NAD => AMP + 2 H+ + Nicotinamide ribonucleotide
Nicotinamide-nucleotide adenylyltransferase (EC 2.7.7.1), eukaryotic PNAT family
  genes: PGSC0003DMP400038356
  ATP + H+ + Nicotinamide ribonucleotide <=> NAD + PPi
  ATP + H+ + Nicotinate ribonucleotide <=> PPi + Deamido-NAD
NAD kinase (EC 2.7.1.23)
  genes: PGSC0003DMP400020889, PGSC0003DMP400020886, PGSC0003DMP400018544
  ATP + NAD <=> NADP + ADP + H+
NADH kinase (EC 2.7.1.86)
  genes: PGSC0003DMP400018544, PGSC0003DMP400012523
  ATP + NADH <=> NADPH + ADP + H+
Pyridoxamine 5'-phosphate oxidase (EC 1.4.3.5)
  genes: PGSC0003DMP400042544, PGSC0003DMP400042546
  O2 + Pyridoxine phosphate => Pyridoxal phosphate + H2O2
  H2O + O2 + Pyridoxamine phosphate => NH3 + Pyridoxal phosphate + H2O2
L-aspartate oxidase (EC 1.4.3.16)
  genes: PGSC0003DMP400022751
  O2 + L-Aspartate => H2O2 + Iminoaspartate
Quinolinate synthetase (EC 2.5.1.72)
  genes: PGSC0003DMP400031707
  Glycerone-phosphate + Iminoaspartate => 2 H2O + Phosphate + H+ + Quinolinate
Quinolinate phosphoribosyltransferase [decarboxylating] (EC 2.4.2.19)
  genes: PGSC0003DMP400053067
  CO2 + PPi + Nicotinate ribonucleotide <=> 2 H+ + PRPP + Quinolinate
Nicotinate phosphoribosyltransferase (EC 2.4.2.11)
  genes: PGSC0003DMP400007153
  H+ + Niacin + D-ribulose-1-P <=> Phosphate + Nicotinate D-ribonucleoside
  PPi + Nicotinate ribonucleotide <=> H+ + PRPP + Niacin
5'-nucleotidase (EC 3.1.3.5)
  genes: PGSC0003DMP400024811, PGSC0003DMP400003571, PGSC0003DMP400052383, PGSC0003DMP400020965, PGSC0003DMP400020961, PGSC0003DMP400008603, PGSC0003DMP400004603
  H2O + Nicotinamide ribonucleotide <=> Phosphate + N-Ribosylnicotinamide
  H2O + CMP => Phosphate + Cytidine
  H2O + UMP => Phosphate + Uridine
NADH dehydrogenase [ubiquinone] (EC 1.6.5.3) mitochondrial-encoded chain 2, ND2
  genes: PGSC0003DMP400002209, PGSC0003DMP400036344
  NADH [inside] + 5 H+ [inside] + Ubiquinone-8 [inside] => NAD [inside] + 4 H+ [outside] + Ubiquinol-8 [inside]
NADH dehydrogenase [ubiquinone] (EC 1.6.5.3) mitochondrial-encoded chain 5, ND5
  genes: PGSC0003DMP400050561, PGSC0003DMP400001769
  NADH [inside] + 5 H+ [inside] + Ubiquinone-8 [inside] => NAD [inside] + 4 H+ [outside] + Ubiquinol-8 [inside]
NADH dehydrogenase [ubiquinone] 1 alpha subcomplex subunit 1
  genes: PGSC0003DMP400048184
  NADH [inside] + 5 H+ [inside] + Ubiquinone-8 [inside] => NAD [inside] + 4 H+ [outside] + Ubiquinol-8 [inside]
NADH dehydrogenase [ubiquinone] 1 alpha subcomplex subunit 12
  genes: PGSC0003DMP400001136
  NADH [inside] + 5 H+ [inside] + Ubiquinone-8 [inside] => NAD [inside] + 4 H+ [outside] + Ubiquinol-8 [inside]
NADH dehydrogenase [ubiquinone] 1 alpha subcomplex subunit 13
  genes: PGSC0003DMP400020579
  NADH [inside] + 5 H+ [inside] + Ubiquinone-8 [inside] => NAD [inside] + 4 H+ [outside] + Ubiquinol-8 [inside]
NADH dehydrogenase [ubiquinone] 1 alpha subcomplex subunit 2
  genes: PGSC0003DMP400052909, PGSC0003DMP400027213
  NADH [inside] + 5 H+ [inside] + Ubiquinone-8 [inside] => NAD [inside] + 4 H+ [outside] + Ubiquinol-8 [inside]
NADH dehydrogenase [ubiquinone] 1 alpha subcomplex subunit 5
  genes: PGSC0003DMP400050365
  NADH [inside] + 5 H+ [inside] + Ubiquinone-8 [inside] => NAD [inside] + 4 H+ [outside] + Ubiquinol-8 [inside]
NADH dehydrogenase [ubiquinone] 1 alpha subcomplex subunit 6
  genes: PGSC0003DMP400009357, PGSC0003DMP400007606, PGSC0003DMP400044319
  NADH [inside] + 5 H+ [inside] + Ubiquinone-8 [inside] => NAD [inside] + 4 H+ [outside] + Ubiquinol-8 [inside]
NADH dehydrogenase [ubiquinone] 1 alpha subcomplex subunit 8
  genes: PGSC0003DMP400039423, PGSC0003DMP400022108
  NADH [inside] + 5 H+ [inside] + Ubiquinone-8 [inside] => NAD [inside] + 4 H+ [outside] + Ubiquinol-8 [inside]
NADH dehydrogenase [ubiquinone] 1 beta subcomplex subunit 10
  genes: PGSC0003DMP400040035
  NADH [inside] + 5 H+ [inside] + Ubiquinone-8 [inside] => NAD [inside] + 4 H+ [outside] + Ubiquinol-8 [inside]
NADH dehydrogenase [ubiquinone] 1 beta subcomplex subunit 2
  genes: PGSC0003DMP400017463
  NADH [inside] + 5 H+ [inside] + Ubiquinone-8 [inside] => NAD [inside] + 4 H+ [outside] + Ubiquinol-8 [inside]
NADH dehydrogenase [ubiquinone] 1 beta subcomplex subunit 3
  genes: PGSC0003DMP400031811
  NADH [inside] + 5 H+ [inside] + Ubiquinone-8 [inside] => NAD [inside] + 4 H+ [outside] + Ubiquinol-8 [inside]
NADH dehydrogenase [ubiquinone] 1 beta subcomplex subunit 8
  genes: PGSC0003DMP400008415, PGSC0003DMP400008502
  NADH [inside] + 5 H+ [inside] + Ubiquinone-8 [inside] => NAD [inside] + 4 H+ [outside] + Ubiquinol-8 [inside]
NADH dehydrogenase [ubiquinone] 1 beta subcomplex subunit 9
  genes: PGSC0003DMP400009814
  NADH [inside] + 5 H+ [inside] + Ubiquinone-8 [inside] => NAD [inside] + 4 H+ [outside] + Ubiquinol-8 [inside]
NADH dehydrogenase [ubiquinone] flavoprotein 1 (EC 1.6.5.3) (EC 1.6.99.3)
  genes: PGSC0003DMP400002319
  NADH [inside] + 5 H+ [inside] + Ubiquinone-8 [inside] => NAD [inside] + 4 H+ [outside] + Ubiquinol-8 [inside]
NADH dehydrogenase [ubiquinone] flavoprotein 2 (EC 1.6.5.3) (EC 1.6.99.3)
  genes: PGSC0003DMP400033534
  NADH [inside] + 5 H+ [inside] + Ubiquinone-8 [inside] => NAD [inside] + 4 H+ [outside] + Ubiquinol-8 [inside]
NADH dehydrogenase [ubiquinone] iron-sulfur protein 1 (EC 1.6.5.3) (EC 1.6.99.3)
  genes: PGSC0003DMP400023547
  NADH [inside] + 5 H+ [inside] + Ubiquinone-8 [inside] => NAD [inside] + 4 H+ [outside] + Ubiquinol-8 [inside]
NADH dehydrogenase [ubiquinone] iron-sulfur protein 2 (EC 1.6.5.3) (EC 1.6.99.3)
  genes: PGSC0003DMP400023349, PGSC0003DMP400050735, PGSC0003DMP400053890, PGSC0003DMP400050734, PGSC0003DMP400050737
  NADH [inside] + 5 H+ [inside] + Ubiquinone-8 [inside] => NAD [inside] + 4 H+ [outside] + Ubiquinol-8 [inside]
NADH dehydrogenase [ubiquinone] iron-sulfur protein 3 (EC 1.6.5.3) (EC 1.6.99.3)
  genes: PGSC0003DMP400033039, PGSC0003DMP400036280
  NADH [inside] + 5 H+ [inside] + Ubiquinone-8 [inside] => NAD [inside] + 4 H+ [outside] + Ubiquinol-8 [inside]
NADH dehydrogenase [ubiquinone] iron-sulfur protein 4
  genes: PGSC0003DMP400037158
  NADH [inside] + 5 H+ [inside] + Ubiquinone-8 [inside] => NAD [inside] + 4 H+ [outside] + Ubiquinol-8 [inside]
NADH dehydrogenase [ubiquinone] iron-sulfur protein 5
  genes: PGSC0003DMP400049964
  NADH [inside] + 5 H+ [inside] + Ubiquinone-8 [inside] => NAD [inside] + 4 H+ [outside] + Ubiquinol-8 [inside]
NADH dehydrogenase [ubiquinone] iron-sulfur protein 6
  genes: PGSC0003DMP400005677
  NADH [inside] + 5 H+ [inside] + Ubiquinone-8 [inside] => NAD [inside] + 4 H+ [outside] + Ubiquinol-8 [inside]
NADH dehydrogenase [ubiquinone] iron-sulfur protein 8 (EC 1.6.5.3) (EC 1.6.99.3)
  genes: PGSC0003DMP400001412, PGSC0003DMP400056313
  NADH [inside] + 5 H+ [inside] + Ubiquinone-8 [inside] => NAD [inside] + 4 H+ [outside] + Ubiquinol-8 [inside]
NAD synthetase (EC 6.3.1.5)
  genes: PGSC0003DMP400021438, PGSC0003DMP400055824
  ATP + NH3 + Deamido-NAD <=> NAD + PPi + AMP + H+
Nicotinamidase (EC 3.5.1.19) of PncA family, nonfunctional
  genes: PGSC0003DMP400004712
  H2O + Nicotinamide <=> NH3 + Niacin
Nicotinamidase (EC 3.5.1.19), plant/cyanobacterial family
  genes: PGSC0003DMP400028710, PGSC0003DMP400028175, PGSC0003DMP400056078
  H2O + Nicotinamide <=> NH3 + Niacin
Nicotinate-nucleotide adenylyltransferase (EC 2.7.7.18), eukaryotic PNAT family
  genes: PGSC0003DMP400038356
  ATP + H+ + Nicotinate ribonucleotide <=> PPi + Deamido-NAD

Class: Cofactors

MetaCyc pathways covered: NAD/NADH phosphorylation and dephosphorylation; pyridine nucleotide cycling (plants); NAD de novo biosynthesis I (from aspartate)